DUMP biosynthesis in Rhizobium mesoamericanum STM3625

Class: Pyrimidine metabolism. Proteins placed by automatic annotation (unreviewed entries).

Sub-pathway: dUMP from dCTP (dUTP route)
Step 2 of 2: dUTP diphosphatase (EC 3.6.1.23). Genes: dut (BN77_1204, K0PJF8)
  dUTP + H2O = dUMP + diphosphate + H(+) [RHEA:10248]
